Virion - Flavivirus and Alphavirus - Muntiacus reevesi (Reeves' muntjac)
KEGG pathway mree03264
Organism: Muntiacus reevesi (Reeves' muntjac) (Eukaryotes > Animals > Mammals > Artiodactyla)
Projected from a reference pathway through KEGG orthologs, so not all of it need apply to this organism.
Class: Genetic Information Processing > Information processing in viruses

## Genes
TYRO3 (136171979): TYRO3 protein tyrosine kinase 3 [K05116; EC 2.7.10.1]
136166581: C-type lectin domain family 4 member L/M [K06563]
PHB1 (136149639): (RefSeq) prohibitin 1 [K17080]
